A KEGG organism pathway
Organism: Orcinus orca (killer whale) (Eukaryotes > Animals > Mammals > Artiodactyla)
Genes are placed on KEGG's reference pathway by orthology. The organism may not use every step.

Interactions and regulation (reference wiring, genes placed by orthology):
- Key: -> activation, -| inhibition, => induced expression, =| repressed expression, --- binding, -+- dissociation, ..> indirect effect, -/- lost interaction, ... state change.
- C2 -> C3
- C3 -> C3AR1
- C3AR1 -> NFKB1/RELA (indirect effect)
- NFKB1/RELA -/- NFKBIA
- NFKB1/RELA => TNF; IL1B; IL6; IL12A/IL12B; CXCL8
- 101279376 [C4] -> C3
- C5 -> C5AR1
- C5AR1 -> NFKB1/RELA (indirect effect)
- CD14 -> TLR4
- TLR4 -> the complex of MYD88 + TIRAP
- Ethanol -> IL17A (indirect effect)
- IL17A -> the complex of IL17RA + IL17RC
- the complex of IL17RA + IL17RC -> NFKBIA (indirect effect)
- the complex of LY96 + TLR4 -> TICAM1
- TICAM1 -> the complex of TRAF3 + TRAF6
- MYD88 -> the complex of IRAK1 + IRAK4
- the complex of IRAK1 + IRAK4 -> TRAF6
- TRAF6 -> the complex of MAP3K7 + TAB1 + TAB2
- the complex of MAP3K7 + TAB1 + TAB2 -> CHUK/IKBKB/IKBKG (phosphorylation)
- CHUK/IKBKB/IKBKG phosphorylates NFKBIA
- TRAF3 -> the complex of TBK1 + IKBKE
- the complex of TBK1 + IKBKE -> IRF3 (phosphorylation)
- IRF3 => 101274041 [IFNA] group (101274041 [IFNA], 101275016 [IFNA], 101275275 [IFNA], 101287367 [IFNA], 125964698 [IFNA], 125964699 [IFNA], 125964701 [IFNA], 125964702 [IFNA], 125964703 [IFNA]); IFNB1
- NFKB1/RELA => 101277391 [CXCL1_2_3]/101285237 [CXCL1_2_3]/101285495 [CXCL1_2_3]
- FASLG -> FAS
- FAS -> FADD
- FADD -> CASP8
- CASP8 -> CASP3
- TNF -> TNFRSF1A
- TNFRSF1A -> the complex of FADD + TRADD; the complex of RIPK1 + TRADD
- TNFRSF1A -> SREBF1 (indirect effect)
- the complex of FADD + TRADD -> CASP8
- the complex of RIPK1 + TRADD -> the complex of MAP3K7 + TAB3 + TAB2
- the complex of MAP3K7 + TAB3 + TAB2 -> CHUK/IKBKB/IKBKG (phosphorylation)
- SREBF1 -> SREBF1 (indirect effect)
- SREBF1 => FASN; ACACA; SCD/SCD5; LPIN3/LPIN1/LPIN2
- TRA2A/TRA2B -> LPIN3/LPIN1/LPIN2
- LPIN3/LPIN1/LPIN2 -> the complex of PPARA + PPARGC1A
- LPIN3/LPIN1/LPIN2 -| SREBF1
- the complex of PPARA + PPARGC1A => CPT1A; ACADVL; ACADM; ACOX1/ACOX3; FABP1
- ADIPOQ -> ADIPOR1/ADIPOR2
- ADIPOR1/ADIPOR2 -> Calcium cation (indirect effect)
- Calcium cation -> CAMKK2
- CAMKK2 -> PRKAA1 group (PRKAA1, PRKAA2, PRKAB2, PRKAB1, PRKAG1, PRKAG2, PRKAG3) (phosphorylation)
- PRKAA1 group -> PPARGC1A; MLYCD (phosphorylation)
- PRKAA1 group -| ACACB; ACACA (phosphorylation)
- PRKAA1 group -> NAD+
- PRKAA1 group -| SREBF1 (indirect effect)
- NAD+ -> SIRT1
- Ethanol -| ADIPOR1/ADIPOR2; PRKAA1 group (indirect effect)
- Ethanol -> NOX4
- NOX4 -> Reactive oxygen species
- Reactive oxygen species -| AKT2/AKT1/AKT3
- Reactive oxygen species -> MAP3K5; MAP2K3/MAP2K6; MAP3K14
- MAP3K5 -> MAP2K4/MAP2K7
- MAP2K4/MAP2K7 -> MAPK10/MAPK8/MAPK9 (phosphorylation)
- AKT2/AKT1/AKT3 -> CTNNB1 (phosphorylation)
- AKT2/AKT1/AKT3 -| GSK3B (phosphorylation)
- GSK3B -| CTNNB1 (phosphorylation)
- CTNNB1 -> TCF7 group (TCF7, TCF7L1, TCF7L2, LEF1)
- TCF7 group => CCND1
- MAP2K3/MAP2K6 -> MAPK13 group (MAPK13, MAPK14, 101287579 [P38], 101287833 [P38])
- MAP3K14 -> CHUK/IKBKB/IKBKG
- NFKBIA -/- RELA/NFKB1
- Acetaldehyde -| PRKAA1 group (indirect effect)
- Malonyl-CoA -| CPT1A/CPT1B/CPT1C
- Reactive oxygen species -| PRKAA1 group (indirect effect)

Genes:
- 101275557: alcohol dehydrogenase class-3 isoform X1 [K00121; EC 1.1.1.284, 1.1.1.1]
- 101282535: alcohol dehydrogenase class-3-like [K00121; EC 1.1.1.284, 1.1.1.1]
- ALDH3A2 (101273603): aldehyde dehydrogenase family 3 member A2 [K00128; EC 1.2.1.3]
- ALDH16A1 (101279562): aldehyde dehydrogenase family 16 member A1 isoform X1 [K00128; EC 1.2.1.3]
- ALDH1B1 (101282652): aldehyde dehydrogenase X, mitochondrial [K00128; EC 1.2.1.3]
- ALDH2 (101284956): aldehyde dehydrogenase, mitochondrial [K00128; EC 1.2.1.3]
- ALDH9A1 (101290165): 4-trimethylaminobutyraldehyde dehydrogenase isoform X1 [K00149; EC 1.2.1.47, 1.2.1.3]
- ACOX1 (101275698): peroxisomal acyl-coenzyme A oxidase 1 isoform X1 [K00232; EC 1.3.3.6]
- ACOX3 (101287447): peroxisomal acyl-coenzyme A oxidase 3 isoform X4 [K00232; EC 1.3.3.6]
- ACADM (101285730): medium-chain specific acyl-CoA dehydrogenase, mitochondrial isoform X1 [K00249; EC 1.3.8.7]
- SCD (101282214): stearoyl-CoA desaturase [K00507; EC 1.14.19.1]
- SCD5 (101286654): stearoyl-CoA desaturase 5 [K00507; EC 1.14.19.1]
- FASN (101279575): fatty acid synthase [K00665; EC 2.3.1.85]
- C2 (101281566): complement C2 [K01332; EC 3.4.21.43]
- MLYCD (101283360): malonyl-CoA decarboxylase, mitochondrial [K01578; EC 4.1.1.9]
- ACACB (101272632): acetyl-CoA carboxylase 2 isoform X1 [K01946; EC 6.4.1.2, 6.3.4.14, 2.1.3.15]
- CTNNB1 (101289583): catenin beta-1 [K02105]
- CASP3 (101289847): caspase-3 isoform X2 [K02187; EC 3.4.22.56]
- FADD (101272962): FAS-associated death domain protein isoform X1 [K02373]
- NFKB1 (101279857): nuclear factor NF-kappa-B p105 subunit isoform X1 [K02580]
- TCF7 (101289599): transcription factor 7 isoform X3 [K02620]
- RIPK1 (101289751): receptor-interacting serine/threonine-protein kinase 1 isoform X2 [K02861; EC 2.7.11.1]
- GSK3B (101283259): glycogen synthase kinase-3 beta isoform X1 [K03083; EC 2.7.11.26]
- TNF (101269870): tumor necrosis factor [K03156]
- TNFRSF1A (101282502): tumor necrosis factor receptor superfamily member 1A [K03158]
- TRADD (101271709): tumor necrosis factor receptor type 1-associated DEATH domain protein [K03171]
- TRAF3 (101288184): TNF receptor-associated factor 3 isoform X1 [K03174]
- TRAF6 (101277553): TNF receptor-associated factor 6 isoform X1 [K03175; EC 2.3.2.27]
- 101279376: complement C4 isoform X1 [K03989]
- C3 (101281425): complement C3 [K03990]
- C5 (101279383): complement C5 isoform X1 [K03994]
- C3AR1 (101272036): C3a anaphylatoxin chemotactic receptor isoform X2 [K04009]
- C5AR1 (101270207): C5a anaphylatoxin chemotactic receptor 1 [K04010]
- FASLG (101272436): tumor necrosis factor ligand superfamily member 6 [K04389]
- FAS (101284022): tumor necrosis factor receptor superfamily member 6 isoform X5 [K04390]
- CD14 (101283534): monocyte differentiation antigen CD14 [K04391]
- CASP8 (101281780): caspase-8 isoform X1 [K04398; EC 3.4.22.61]
- TAB1 (101282675): TGF-beta-activated kinase 1 and MAP3K7-binding protein 1 isoform X2 [K04403]
- TAB2 (101284365): TGF-beta-activated kinase 1 and MAP3K7-binding protein 2 [K04404]
- MAP3K5 (101277232): mitogen-activated protein kinase kinase kinase 5 isoform X1 [K04426; EC 2.7.11.25]
- MAP3K7 (101283961): mitogen-activated protein kinase kinase kinase 7 isoform X1 [K04427; EC 2.7.11.25]
- MAP2K4 (101270607): dual specificity mitogen-activated protein kinase kinase 4 isoform X1 [K04430; EC 2.7.12.2]
- MAP2K7 (101288079): dual specificity mitogen-activated protein kinase kinase 7 isoform X3 [K04431; EC 2.7.12.2]
- MAP2K3 (101275666): dual specificity mitogen-activated protein kinase kinase 3 isoform X2 [K04432; EC 2.7.12.2]
- MAP2K6 (101280413): dual specificity mitogen-activated protein kinase kinase 6 isoform X1 [K04433; EC 2.7.12.2]
- MAPK10 (101277656): mitogen-activated protein kinase 10 isoform X4 [K04440; EC 2.7.11.24]
- MAPK8 (101281228): mitogen-activated protein kinase 8 isoform X2 [K04440; EC 2.7.11.24]
- MAPK9 (101287701): mitogen-activated protein kinase 9 isoform X5 [K04440; EC 2.7.11.24]
- MAPK13 (101269212): mitogen-activated protein kinase 13 isoform X7 [K04441; EC 2.7.11.24]
- MAPK14 (101269458): mitogen-activated protein kinase 14 isoform X1 [K04441; EC 2.7.11.24]
- 101287579: mitogen-activated protein kinase 12 isoform X6 [K04441; EC 2.7.11.24]
- 101287833: mitogen-activated protein kinase 11 isoform X5 [K04441; EC 2.7.11.24]
- AKT2 (101272095): RAC-beta serine/threonine-protein kinase isoform X1 [K04456; EC 2.7.11.1]
- AKT1 (101273316): RAC-alpha serine/threonine-protein kinase isoform X2 [K04456; EC 2.7.11.1]
- AKT3 (101288103): RAC-gamma serine/threonine-protein kinase isoform X2 [K04456; EC 2.7.11.1]
- MAP3K14 (101270119): mitogen-activated protein kinase kinase kinase 14 isoform X1 [K04466; EC 2.7.11.25]
- CHUK (101281072): inhibitor of nuclear factor kappa-B kinase subunit alpha isoform X1 [K04467; EC 2.7.11.10]
- TCF7L1 (101287223): transcription factor 7-like 1 [K04490]
- TCF7L2 (101288107): transcription factor 7-like 2 isoform X13 [K04491]
- LEF1 (101287631): lymphoid enhancer-binding factor 1 isoform X2 [K04492]
- CCND1 (101273294): G1/S-specific cyclin-D1 isoform X2 [K04503]
- IL1B (101284892): interleukin-1 beta isoform X2 [K04519]
- MYD88 (101278425): myeloid differentiation primary response protein MyD88 isoform X1 [K04729]
- IRAK1 (101280639): interleukin-1 receptor-associated kinase 1 isoform X2 [K04730; EC 2.7.11.1]
- IRAK4 (101283238): interleukin-1 receptor-associated kinase 4 isoform X1 [K04733; EC 2.7.11.1]
- NFKBIA (101289477): NF-kappa-B inhibitor alpha [K04734]
- RELA (101270342): transcription factor p65 isoform X1 [K04735]
- IL17RA (101276492): interleukin-17 receptor A isoform X3 [K05164]
- IL17RC (101271036): interleukin-17 receptor C isoform X10 [K05166]
- LBP (101277992): lipopolysaccharide-binding protein isoform X2 [K05399]
- LY96 (101289671): lymphocyte antigen 96 isoform X2 [K05400]
- TIRAP (101284698): toll/interleukin-1 receptor domain-containing adapter protein [K05403]
- IL6 (101281783): LOW QUALITY PROTEIN: interleukin-6 [K05405]
- IL12A (101279088): interleukin-12 subunit alpha [K05406]
- TBK1 (101290315): serine/threonine-protein kinase TBK1 [K05410; EC 2.7.11.10]
- IRF3 (101272168): interferon regulatory factor 3 [K05411]
- 101274041: interferon alpha-1-like [K05414]
- 101275016: interferon alpha-1-like [K05414]
- 101275275: interferon alpha-1-like [K05414]
- 101287367: interferon alpha-3-like [K05414]
- 125964698: interferon alpha-1-like [K05414]
- 125964699: interferon alpha-1-like [K05414]
- 125964701: interferon alpha-3-like [K05414]
- 125964702: interferon alpha-3-like [K05414]
- 125964703: interferon alpha-3-like [K05414]
- IFNB1 (101289058): interferon beta [K05415]
- IL12B (101272835): interleukin-12 subunit beta [K05425]
- IL17A (101272667): interleukin-17A [K05489]
- 101277391: growth-regulated alpha protein-like [K05505]
- 101285237: growth-regulated protein homolog beta-like [K05505]
- 101285495: growth-regulated alpha protein-like isoform X1 [K05505]
- TICAM1 (101271374): TIR domain-containing adapter molecule 1 [K05842]
- SREBF1 (101272079): sterol regulatory element-binding protein 1 isoform X1 [K07197]
- PRKAA1 (101287451): 5'-AMP-activated protein kinase catalytic subunit alpha-1 isoform X1 [K07198; EC 2.7.11.31]
- PRKAA2 (101290391): 5'-AMP-activated protein kinase catalytic subunit alpha-2 isoform X1 [K07198; EC 2.7.11.31]
- PRKAB2 (101270605): 5'-AMP-activated protein kinase subunit beta-2 isoform X2 [K07199]
- PRKAB1 (101289338): 5'-AMP-activated protein kinase subunit beta-1 [K07199]
- PRKAG1 (101269890): 5'-AMP-activated protein kinase subunit gamma-1 isoform X2 [K07200]
- PRKAG2 (101286740): 5'-AMP-activated protein kinase subunit gamma-2 isoform X1 [K07200]
- PRKAG3 (101288264): 5'-AMP-activated protein kinase subunit gamma-3 [K07200]
- FOXO1 (101285637): forkhead box protein O1 [K07201]
- PPARGC1A (101270017): peroxisome proliferator-activated receptor gamma coactivator 1-alpha isoform X2 [K07202]
- IKBKB (101285763): inhibitor of nuclear factor kappa-B kinase subunit beta isoform X1 [K07209; EC 2.7.11.10]
- IKBKG (101272428): NF-kappa-B essential modulator isoform X1 [K07210]
- IKBKE (101273673): inhibitor of nuclear factor kappa-B kinase subunit epsilon isoform X4 [K07211; EC 2.7.11.10]
- PPARA (101283267): peroxisome proliferator-activated receptor alpha [K07294]
- ADIPOQ (101284849): adiponectin [K07296]
- ADIPOR1 (101287961): adiponectin receptor [K07297]
- ADIPOR2 (101288935): adiponectin receptor [K07297]
- CAMKK2 (101281422): calcium/calmodulin-dependent protein kinase kinase 2 isoform X2 [K07359; EC 2.7.11.17]
- 101275906: cytochrome P450 2E1 [K07415; EC 1.14.14.-]
- FABP1 (101284389): fatty acid-binding protein 1, liver [K08750]
- CPT1A (101271948): carnitine O-palmitoyltransferase 1, liver isoform [K08765; EC 2.3.1.21]
- FOXO3 (101288204): LOW QUALITY PROTEIN: forkhead box protein O3 [K09408]
- ACADVL (101275668): very long-chain specific acyl-CoA dehydrogenase, mitochondrial isoform X1 [K09479; EC 1.3.8.9]
- CXCL8 (101278129): interleukin-8 [K10030]
- TLR4 (101282217): toll-like receptor 4 isoform X1 [K10160]
- ACACA (101277103): acetyl-CoA carboxylase 1 isoform X4 [K11262; EC 6.4.1.2, 6.3.4.14, 2.1.3.15]
- SIRT1 (101279007): NAD-dependent protein deacetylase sirtuin-1 isoform X2 [K11411; EC 2.3.1.286]
- TAB3 (101274139): TGF-beta-activated kinase 1 and MAP3K7-binding protein 3 [K12793]
- TRA2A (101279016): transformer-2 protein [K12897]
- TRA2B (101280929): transformer-2 protein [K12897]
- 101275805: alcohol dehydrogenase E chain [K13951; EC 1.1.1.1]
- ADH4 (101283373): LOW QUALITY PROTEIN: all-trans-retinol dehydrogenase [NAD(+)] ADH4 [K13980; EC 1.1.1.1]
- ALDH7A1 (101279003): alpha-aminoadipic semialdehyde dehydrogenase [K14085; EC 1.2.1.31, 1.2.1.8, 1.2.1.3]
- LPIN3 (101281905): phosphatidate phosphatase LPIN3 isoform X1 [K15728; EC 3.1.3.4]
- LPIN1 (101288155): phosphatidate phosphatase LPIN1 isoform X1 [K15728; EC 3.1.3.4]
- LPIN2 (101288744): phosphatidate phosphatase LPIN2 isoform X1 [K15728; EC 3.1.3.4]
- CPT1B (101269413): carnitine O-palmitoyltransferase 1, muscle isoform isoform X2 [K19523; EC 2.3.1.21]
- CPT1C (101271337): carnitine O-palmitoyltransferase 1, brain isoform isoform X1 [K19524; EC 2.3.1.21]
- NOX4 (101280904): NADPH oxidase 4 [K21423; EC 1.6.3.-]

This pathway is Alcoholic liver disease - Orcinus orca (killer whale).
KEGG pathway oor04936
Class: Human Diseases > Endocrine and metabolic disease

Alcoholic liver disease (ALD) refers to the damages to the liver and its functions due to alcohol overconsumption. It ranges from simple steatosis to steatohepatitis, cirrhosis, and even hepatocellular carcinoma. Alcohol consumption promotes liver inflammation by increasing the translocation of gut-derived endotoxins to the portal circulation and activating Kupffer cells to produce TNF-alpha through the LPS/Toll like receptor (TLR) 4 pathways. TNF-alpha induces hepatocellular damage. When alcohol intake is chronic and heavy, steatosis is caused via generation of acetaldehyde, reactive oxygen species (ROS) and ER stress. ROS inhibits key hepatic transcriptional regulators such as AMP-activated kinase (AMPK) and peroxisome proliferator-activated receptor alpha (PPAR-alpha), which are responsible for fatty acid oxidation and export via ACC and CPT-1. The blockade of AMPK also leads to overexpression of SREBP-1, resulting in an increase of de novo lipogenesis. Moreover, excessive intracellular ROS production induced by ethanol and its metabolite have a critical role in ethanol-induced apoptosis, which may be the critical process in the exacerbation of ALD. It is inferred that the apoptotic signal derived from ROS that was produced by NOX, is mainly transduced through the JNK and p38 MAPK pathways.
